UMP biosynthesis via salvage pathway in Modicisalibacter ilicicola DSM 19980

Class: Pyrimidine metabolism. Proteins placed by automatic annotation (unreviewed entries).

Sub-pathway: UMP from uracil
Step 1 of 1: uracil phosphoribosyltransferase (EC 2.4.2.9). Genes: upp (SAMN02745148_01884, A0A1M4Z6L7)
  UMP + diphosphate = 5-phospho-alpha-D-ribose 1-diphosphate + uracil [RHEA:13017]
